5-phospho-alpha-D-ribose 1-diphosphate biosynthesis in Brevibacterium casei S18

Class: Metabolic intermediate biosynthesis. Proteins placed by automatic annotation (unreviewed entries).

Sub-pathway: 5-phospho-alpha-D-ribose 1-diphosphate from D-ribose 5-phosphate (route I)
Step 1 of 1: ribose-phosphate diphosphokinase (EC 2.7.6.1). Genes: prs (C272_00130, K9ASN8)
  D-ribose 5-phosphate + ATP = 5-phospho-alpha-D-ribose 1-diphosphate + AMP + H(+) [RHEA:15609]
